MapMan bin: DNA damage response > nucleotide excision repair (NER) > global genome nucleotide excision repair (GG-NER) > multifunctional centrin (CEN1/2)
Species: Brassica oleracea
Database: MapMan bin assignment (PLAZA 5.0)
Identifier: 14.6.1.1
Parent bin: DNA damage response > nucleotide excision repair (NER) > global genome nucleotide excision repair (GG-NER)

Genes assigned to this bin (2):
- BolC1t00195H
- BolC1t02931H
